Organism: Lachancea dasiensis. Proteins placed by automatic annotation (unreviewed entries).

Sub-pathway: L-alanine and anthranilate from L-kynurenine
Step 1 of 1: kynureninase (EC 3.7.1.3). Genes: BNA5 (LADA_0C00496G, A0A1G4IXQ6)
  L-kynurenine + H2O = anthranilate + L-alanine + H(+) [RHEA:16813]
  3-hydroxy-L-kynurenine + H2O = 3-hydroxyanthranilate + L-alanine + H(+) [RHEA:25143]

Pathway: L-kynurenine degradation (amino-acid degradation) in Lachancea dasiensis.
